EMBL GEMs Deferrisoma camini S3R1: Threonine and Lysine Metabolism
Organism: Deferrisoma camini S3R1
12 reactions and 13 genes.
The model file names no subsystems; reactions are grouped by the subsystem or pathway that their identifiers have in BiGG, VMH, KEGG or MetaCyc, so a group may be only a fragment of its pathway.

1. Aspartate kinase (ASPK), EC 2.7.2.4
   L-Aspartate + ATP ⇌ 4-Phospho-L-aspartate + ADP  (cytosol)
   Genes: WP_025323128.1

2. Aspartate-semialdehyde dehydrogenase (ASAD), EC 1.2.1.11
   L-Aspartate 4-semialdehyde + Nicotinamide adenine dinucleotide phosphate + Phosphate ⇌ 4-Phospho-L-aspartate + H+ + Nicotinamide adenine dinucleotide phosphate - reduced  (cytosol)
   Genes: WP_025321088.1

3. L-allo-threonine dehydrogenase (ATHRDHr), EC 1.1.1.381
   L-Allo-threonine + Nicotinamide adenine dinucleotide phosphate ⇌ L-2-Amino-3-oxobutanoate + H+ + Nicotinamide adenine dinucleotide phosphate - reduced  (cytosol)
   Genes: WP_051463259.1

4. Homoserine dehydrogenase (NADPH) (HSDy), EC 1.1.1.3
   L-Homoserine + Nicotinamide adenine dinucleotide phosphate ⇌ L-Aspartate 4-semialdehyde + H+ + Nicotinamide adenine dinucleotide phosphate - reduced  (cytosol)
   Genes: WP_025321996.1

5. Dihydrodipicolinate synthase (DHDPS)
   L-Aspartate 4-semialdehyde + Pyruvate → 2,3-Dihydrodipicolinate + H+ + 2 H2O  (cytosol)
   Genes: WP_025322951.1 or WP_025323718.1

6. Dihydrodipicolinate reductase (NADPH) (DHDPRy), EC 1.3.1.26
   2,3-Dihydrodipicolinate + H+ + Nicotinamide adenine dinucleotide phosphate - reduced → Nicotinamide adenine dinucleotide phosphate + 2,3,4,5-Tetrahydrodipicolinate  (cytosol)
   Genes: WP_025323719.1

7. Tetrahydrodipicolinate succinylase (THDPS), EC 2.3.1.117
   H2O + Succinyl-CoA + 2,3,4,5-Tetrahydrodipicolinate → Coenzyme A + N-Succinyl-2-L-amino-6-oxoheptanedioate  (cytosol)

8. Succinyldiaminopimelate transaminase (SDPTA), EC 2.6.1.17
   2-Oxoglutarate + N-Succinyl-LL-2,6-diaminoheptanedioate ⇌ L-Glutamate + N-Succinyl-2-L-amino-6-oxoheptanedioate  (cytosol)
   Genes: WP_025321872.1 or WP_029733558.1

9. Succinyl-diaminopimelate desuccinylase (SDPDS), EC 3.5.1.18
   H2O + N-Succinyl-LL-2,6-diaminoheptanedioate → LL-2,6-Diaminoheptanedioate + Succinate  (cytosol)

10. Diaminopimelate epimerase (DAPE), EC 5.1.1.7
   LL-2,6-Diaminoheptanedioate ⇌ Meso-2,6-Diaminoheptanedioate  (cytosol)
   Genes: WP_025324324.1

11. Diaminopimelate decarboxylase (DAPDC), EC 4.1.1.20
   Meso-2,6-Diaminoheptanedioate + H+ → CO2 + L-Lysine  (cytosol)
   Genes: WP_025321612.1 or WP_025322403.1

12. Threonine synthase (THRS), EC 4.2.3.1
   H2O + O-Phospho-L-homoserine → Phosphate + L-Threonine  (cytosol)
   Genes: WP_029733641.1